2,3-Dihydroxybenzoate Biosynthesis (SMP0364968, PW370824)

Organism: Pseudoflavonifractor capillosus ATCC 29799
Category: Metabolite Pathway / Metabolic
Propagated by homology from SMP0000774

Description:
2,3-Dihydroxybenzoate, also known as 2-pyrochatechuic acid or hypogallic acid, is a phenol compound found in bacteria that can be a component of siderophores. These are compounds that strongly bind iron molecules and allow them to be taken up and used by the bacteria in cases of iron scarcity. An example of a siderophore in E. coli is enterobactin, which can be produced from 2,3-dihydroxybenzoate as part of the enterobactin biosynthesis pathway. In this pathway, chorismate, which is the product of the chorismate biosynthesis pathway, is converted to isochorismate in a reaction catalyzed by isochorismate synthase. Following this, a water molecule is added to isochorismate by isochorismatase, which then removes a pyruvic acid molecule as a byproduct, and forms (2S, 3S)-2,3-dihydroxy-2,3-dihydrobenzoate. Finally, 2,3-dihydro-2,3-dihydroxybenzoate dehydrogenase catalyzes the dehydrogenation of (2S, 3S)-2,3-dihydroxy-2,3-dihydrobenzoate into 2-pyrocatechuric acid (2,3-dihydroxybenzoate), using NAD as a cofactor. 2-Pyrocatechuric acid can then be used as a part of the enterobactin biosynthesis pathway, or it can be converted to 2-carboxymuconate by blue copper oxidase cueO.

Compounds and other labels in the diagram:
(2S,3S)-2,3-dihydroxy-2,3-dihydrobenzoate; 2-Carboxymuconate; 2-Pyrocatechuic acid; Chorismate; Hydrogen Ion; isochorismate; NAD; NADH; Oxygen; Protein; Pyruvic acid; Water

Reactions among these elements:
1. Water + isochorismate => Pyruvic acid + (2S,3S)-2,3-dihydroxy-2,3-dihydrobenzoate; catalysed by isochorismatase